Streptomycin biosynthesis in Burkholderia phenoliruptrix BR3459a
Subsystem of Path2Models BMID000000142767, a genome-scale metabolic model of Burkholderia phenoliruptrix BR3459a. It holds 8 reactions and 17 genes.
The model assigns no subsystems; reactions are grouped by the KEGG pathway of their KEGG reaction, so a group may be only a fragment of its pathway. Arrows are two-way because the pipeline did not curate directions.

- H(+) + beta-D-glucose 6-phosphate(2-) + ADP ⇌ ATP + D-glucopyranose in the intracellular. ATP:D-glucose 6-phosphotransferase (EC 2.7.1.1, 2.7.1.2), encoded by BUPH_05402. KEGG R00299.
- H2O + 1D-myo-inositol 3-phosphate(2-) ⇌ myo-inositol + phosphate in the intracellular. 1D-myo-Inositol 3-phosphate phosphohydrolase (EC 3.1.3.25), encoded by BUPH_02805. KEGG R01187.
- H(+) + NADH(2-) + 2,4,6/3,5-pentahydroxycyclohexanone ⇌ myo-inositol + NAD(+) in the intracellular. myo-Inositol:NAD+ 2-oxidoreductase (EC 1.1.1.18), encoded by BUPH_03025 or BUPH_03026. KEGG R01183.
- H(+) + dTDP-4-dehydro-6-deoxy-L-mannose(2-) + NADPH ⇌ NADP(+) + dTDP-6-deoxy-beta-L-mannose in the intracellular. dTDP-6-deoxy-L-talose:NADP+ 4-oxidoreductase (EC 1.1.1.133, 1.1.1.134), encoded by BUPH_01656 or BUPH_04549 or BUPH_08350. KEGG R02776, R02777.
- dTDP-4-dehydro-6-deoxy-L-mannose(2-) ⇌ dTDP-4-dehydro-6-deoxy-alpha-D-glucose in the intracellular. dTDP-4-dehydro-6-deoxy-D-glucose 3,5-epimerase (EC 5.1.3.13), encoded by BUPH_01776 or BUPH_04548 or BUPH_04588. KEGG R06514.
- H2O + dTDP-4-dehydro-6-deoxy-alpha-D-glucose ⇌ dTDP-alpha-D-glucose in the intracellular. dTDPglucose 4,6-hydro-lyase (EC 4.2.1.46), encoded by BUPH_04546 or BUPH_05728 or BUPH_08185 or BUPH_08557. KEGG R06513.
- H(+) + diphosphate(3-) + dTDP-alpha-D-glucose ⇌ H(+) + dTTP(3-) + alpha-D-glucose 1-phosphate(2-) in the intracellular. dTTP:alpha-D-glucose-1-phosphate thymidylyltransferase (EC 2.7.7.24, 2.7.7.33), encoded by BUPH_04547 or BUPH_04587. KEGG R02328.
- beta-D-glucose 6-phosphate(2-) ⇌ alpha-D-glucose 1-phosphate(2-) in the intracellular. alpha-D-Glucose 1-phosphate 1,6-phosphomutase (EC 5.4.2.2, 5.4.2.5), encoded by BUPH_05523. KEGG R08639.